MapMan bin: Multi-process regulation > SnRK1-kinase regulatory system
Species: Oropetium thomaeum
Database: MapMan bin assignment (PLAZA 5.0)
Identifier: 27.3
Parent bin: Multi-process regulation
Child terms with annotated genes: Multi-process regulation > SnRK1-kinase regulatory system > SnRK1 protein kinase complex (14); Multi-process regulation > SnRK1-kinase regulatory system > SnRK1-activating protein kinase (GRIK) (3); Multi-process regulation > SnRK1-kinase regulatory system > SnRK1-interacting factor (FLZ) (28)

Multi-process regulation > SnRK1-kinase regulatory system > SnRK1 protein kinase complex (14):
Ot_Chr4_g23591, Ot_Chr3_g12389, Ot_Un140_g27971, Ot_Chr5_gn36114, Ot_Chr3_g09016, Ot_Chr3_g07002, Ot_Chr7_g10153, Ot_Chr3_g11845, Ot_Chr6_g08820, Ot_Chr6_g08729, Ot_Chr3_g19547, Ot_Chr4_g01152, Ot_Chr4_g00987, Ot_Chr5_g03644

Multi-process regulation > SnRK1-kinase regulatory system > SnRK1-activating protein kinase (GRIK) (3):
Ot_Chr7_g28145, Ot_Chr4_gn35474, Ot_Chr7_gn37752

Multi-process regulation > SnRK1-kinase regulatory system > SnRK1-interacting factor (FLZ) (28):
Ot_Chr1_g04227, Ot_Chr2_g05918, Ot_Chr5_g03123, Ot_Chr2_g05819, Ot_Chr4_gn34907, Ot_Chr1_gn31519, Ot_Chr2_g15873, Ot_Chr1_g18344, Ot_Chr1_g21103, Ot_Chr9_g02348, Ot_Chr3_g11904, Ot_Chr9_g02167, Ot_Un197_g01506, Ot_Chr6_g01505, Ot_Chr4_g00327, Ot_Chr6_g28014, Ot_Un1_g16380, Ot_Chr3_g07305, Ot_Chr10_g16942, Ot_Chr1_g02624, Ot_Chr4_g08253, Ot_Un197_g01507, Ot_Un197_gn40741, Ot_Chr6_gn36992, Ot_Chr1_gn31518,
Ot_Chr6_gn36993, Ot_Chr3_g26326, Ot_Chr1_g21102
